# RNA processing > organelle machinery > RNA homeostasis > ribonuclease activities > endoribonuclease (RNase E)

Organism: Spirodela polyrhiza
Source: MapMan bin assignment (MapMan store resource 545)

Genes assigned to this bin (1):
- spipo12g0019600

Identifier: 16.6.3.1.1
Parent bin: RNA processing > organelle machinery > RNA homeostasis > ribonuclease activities
